Glutathione metabolism - Streptomyces spectabilis
KEGG pathway sspb00480
Organism: Streptomyces spectabilis (Prokaryotes > Bacteria > Actinomycetota > Streptomyces)
The steps and any description are KEGG's general ones. This genome's genes are matched to them by orthology.
Class: Metabolism > Metabolism of other amino acids

Reactions:
L-Glutamate => gamma-L-Glutamyl-L-cysteine. ATP + L-Glutamate + L-Cysteine <=> ADP + Orthophosphate + gamma-L-Glutamyl-L-cysteine (R00894, EC 6.3.2.2). Catalysed by glutamate---cysteine ligase: egtA (CP982_35775); glutamate---cysteine ligase / carboxylate-amine ligase: CP982_39590, CP982_40500.
5-Oxoproline => L-Glutamate. ATP + 5-Oxoproline + 2 H2O <=> ADP + Orthophosphate + L-Glutamate (R00251, EC 3.5.2.9). Catalysed by 5-oxoprolinase (ATP-hydrolysing): CP982_08250; 5-oxoprolinase (ATP-hydrolysing) subunit A: CP982_08340.
Glutathione => Glutathione disulfide. Hydrogen peroxide + 2 Glutathione <=> Glutathione disulfide + 2 H2O (R00274, EC 1.11.1.9). Catalysed by glutathione peroxidase: CP982_39670.
Glutathione => Cys-Gly + L-Glutamate. Glutathione + H2O <=> Cys-Gly + L-Glutamate (R00494, EC 3.4.19.13). Catalysed by gamma-glutamyltranspeptidase / glutathione hydrolase: ggt (CP982_32870), CP982_32935.
Cys-Gly => Glycine + L-Cysteine. Cys-Gly + H2O <=> L-Cysteine + Glycine (R00899, EC 3.4.11.1, 3.4.11.2). Catalysed by leucyl aminopeptidase: CP982_12725; aminopeptidase N: pepN (CP982_11845), pepN (CP982_15935), pepN (CP982_16065).
Glutathione + L-Amino acid => (5-L-Glutamyl)-L-amino acid + Cys-Gly. Glutathione + L-Amino acid <=> Cys-Gly + (5-L-Glutamyl)-L-amino acid (R01262, EC 2.3.2.2). Catalysed by gamma-glutamyltranspeptidase / glutathione hydrolase: ggt, CP982_32935.
R-S-Glutathione => R-S-Cysteinylglycine + L-Glutamate. R-S-Glutathione + H2O <=> R-S-Cysteinylglycine + L-Glutamate (R03916, EC 2.3.2.2). Catalysed by gamma-glutamyltranspeptidase / glutathione hydrolase: ggt, CP982_32935.
R-S-Cysteinylglycine => S-Substituted L-cysteine + Glycine. R-S-Cysteinylglycine + H2O <=> S-Substituted L-cysteine + Glycine (R04951, EC 3.4.11.1, 3.4.11.2). Catalysed by leucyl aminopeptidase: CP982_12725; aminopeptidase N: pepN.
NADP+ => NADPH. Isocitrate + NADP+ <=> 2-Oxoglutarate + CO2 + NADPH + H+ (R00267, EC 1.1.1.42). Catalysed by isocitrate dehydrogenase: CP982_09230.
NADP+ => NADPH. 6-Phospho-D-gluconate + NADP+ <=> D-Ribulose 5-phosphate + CO2 + NADPH + H+ (R01528, EC 1.1.1.44). Catalysed by 6-phosphogluconate dehydrogenase: gnd (CP982_21640), gndA (CP982_35205), gnd (CP982_38655).
NADP+ => NADPH. beta-D-Glucose 6-phosphate + NADP+ <=> D-Glucono-1,5-lactone 6-phosphate + NADPH + H+ (R02736, EC 1.1.1.363, 1.1.1.49). Catalysed by glucose-6-phosphate 1-dehydrogenase: CP982_11340, CP982_38640.
L-Ornithine => Putrescine. L-Ornithine <=> Putrescine + CO2 (R00670, EC 4.1.1.17). Catalysed by ornithine decarboxylase: CP982_36360.
Putrescine => Spermidine. S-Adenosylmethioninamine + Putrescine <=> 5'-Methylthioadenosine + Spermidine (R01920, EC 2.5.1.16). Catalysed by spermidine synthase: CP982_22775.
Cadaverine => Aminopropylcadaverine. S-Adenosylmethioninamine + Cadaverine <=> 5'-Methylthioadenosine + Aminopropylcadaverine (R08359, EC 2.5.1.16). Catalysed by spermidine synthase: CP982_22775.
